Organism: Triticum spelta subsp. spelta

Inferred computationally, by protein orthology, from the curated rice pathway; names of forms and residue numbers follow that pathway's proteins.

Steps (the source gives no order):

Step 1: Binding of IPA1 and TBA1
Homologues of IPA1 (SPL14) → TB1:IPA1 (SPL14)
Compartment: nucleoplasm
Where:
  Homologues of IPA1 (SPL14) = any of TraesTSP7B01G164000, TraesTSP7A01G267100, TraesTSP7D01G273300
  TB1:IPA1 (SPL14) = complex of Homologues of IPA1 (SPL14)

Step 2: Binding of SUB1A with SAB22
TraesTSP5A01G185300 + Homologues of SAB22 → SUB1C:SAB22
Compartment: nucleoplasm
Where:
  Homologues of SAB22 = any of TraesTSP5B01G136000, TraesTSP5A01G132400, TraesTSP5D01G145000
  SUB1C:SAB22 = complex of TraesTSP5A01G185300, Homologues of SAB22

Step 3: Binding of SUB1C and SAB22
TraesTSP5A01G185300 + Homologues of SAB22 → SUB1C:SAB22
Compartment: nucleoplasm

Participating genes (7): TraesTSP5A01G132400, TraesTSP5A01G185300, TraesTSP5B01G136000, TraesTSP5D01G145000, TraesTSP7A01G267100, TraesTSP7B01G164000, TraesTSP7D01G273300

Pathway: Underwater shoot and internode elongation
Plant Reactome R-TSP-9030908; GO: response to water (GO:0009415)

Part of: Response to submergence